Pathway: Glucosinolate biosynthesis - Candidatus Enterococcus dunnyi 9D6_DIV0238
KEGG pathway edun00966
Organism: Candidatus Enterococcus dunnyi 9D6_DIV0238
Derived from the reference map by orthology, which does not show that the pathway is active here.
Only part of this genome's gene assignments is listed here.
Class: Metabolism > Biosynthesis of other secondary metabolites

Glucosinolates are biologically active secondary metabolites found in Brassicaceae (mustard family) and related families.These compounds are genetically variable within plant species and used as natural pesticides, such as against insect herbivores. All glucosinolates share a common structure consisting of a beta-thioglucose moiety, a sulfonated oxime moiety, and a variable aglycone side chain derived from an alpha-amino acid. Genes encoding glucosinolate biosynthetic enzymes have been identified in Arabidopsis thaliana by genetic polymorphisms and loss-of-function mutations. This map shows examples of side chain elongation in methionine-derived glucosinolates and the core pathway for biosynthesis of glucosinolates from amino acids.

## Reactions
* Sinigrin => Sinigrin-6-phosphate. Sinigrin + Protein N(pi)-phospho-L-histidine <=> Sinigrin-6-phosphate + Protein histidine (R13791, EC 2.7.1.-). Catalysed by beta-glucoside PTS system EIICBA component: A5889_002370.
